Tryptophan metabolism - Nicoliella spurrieriana
KEGG pathway lbe00380
Organism: Nicoliella spurrieriana (Prokaryotes > Bacteria > Bacilli > Nicoliella)
Derived from the reference map by orthology, which does not show that the pathway is active here.
Class: Metabolism > Amino acid metabolism

Reactions:
  3-Hydroxyanthranilate => Cinnavalininate. 2 3-Hydroxyanthranilate + 4 Oxygen <=> Cinnavalininate + 2 Superoxide + 2 Hydrogen peroxide + 2 H+ (R02670, EC 1.11.1.6). Catalysed by catalase: MOO44_02330.
  Acetoacetyl-CoA => Acetyl-CoA. 2 Acetyl-CoA <=> CoA + Acetoacetyl-CoA (R00238, EC 2.3.1.9). Catalysed by acetyl-CoA C-acetyltransferase: MOO44_03210.
